Organism: Spirodela polyrhiza
Source: MapMan bin assignment (MapMan store resource 545)

Genes assigned to this bin (1):
- spipo3g0008100

MapMan bin: External stimuli response > light > UV-A/blue light > phototropin-mediated photoperception > phototropin signalling factor (RPT2)
Identifier: 26.1.2.2.4
Parent bin: External stimuli response > light > UV-A/blue light > phototropin-mediated photoperception
